Protoheme biosynthesis in Canicola haemoglobinophilus

Class: Porphyrin-containing compound metabolism. Proteins placed by automatic annotation (unreviewed entries).

Sub-pathway: protoheme from protoporphyrin-IX
Step 1 of 1: protoporphyrin ferrochelatase (EC 4.98.1.1); coproporphyrin ferrochelatase (EC 4.99.1.9). Genes: hemH (NCTC1659_02034, A0A1V4B3D8)
  heme b + 2 H(+) = protoporphyrin IX + Fe(2+) [RHEA:22584]
  Fe-coproporphyrin III + 2 H(+) = coproporphyrin III + Fe(2+) [RHEA:49572]

Not placed at a step:
Other members. Genes: hemY (NCTC1659_00587, A0A1V4B437)
